Isoleucine, leucine, valine biosynthesis in Candidatus Thioglobus NP1

Genome GCF_003326015.1 (Gammaproteobacteria); 10 of 11 orthologous groups present.

- IlvA, Threonine deaminase (COG1171; EC 4.3.1.19): CRN91_RS04180 (WP_114116060.1, 402 aa), CRN91_RS07070 (WP_114115731.1, 497 aa)
- IlvB, Acetolactate synthase large subunit (COG0028; EC 2.2.1.6): CRN91_RS06215 (WP_114115572.1, 591 aa), CRN91_RS06715 (WP_114115667.1, 577 aa)
- IlvH, Acetolactate synthase small subunit (COG0440; EC 2.2.1.6): CRN91_RS06710 (WP_114115666.1, 161 aa)
- IlvC, Ketol-acid reductoisomerase (COG0059; EC 1.1.1.86): CRN91_RS06705 (WP_114115665.1, 334 aa)
- IlvD, Dihydroxyacid dehydratase (COG0129; EC 4.2.1.9): CRN91_RS05305 (WP_114115401.1, 571 aa), CRN91_RS06360 (WP_114116079.1, 554 aa)
- LeuA, Isopropylmalate synthase (COG0119; EC 2.3.3.13): CRN91_RS06695 (WP_114115663.1, 510 aa)
- LeuC, 3-isopropylmalate dehydratase large subunit (COG0065; EC 4.2.1.33): CRN91_RS07330 (WP_114115778.1, 467 aa)
- LeuD, 3-isopropylmalate dehydratase small subunit (COG0066; EC 4.2.1.33): CRN91_RS07335 (WP_114115779.1, 204 aa)
- IlvE, Branched-chain amino acid aminotransferase (COG0115; EC 2.6.1.42): CRN91_RS05480 (WP_174688445.1, 309 aa), CRN91_RS06490 (WP_114115623.1, 278 aa), CRN91_RS08395 (WP_114115978.1, 277 aa)
- AspB, Alanine aminotransferase (COG0436; EC 2.6.1.2): CRN91_RS06855 (WP_114115691.1, 391 aa)
Not found in this genome: TyrB (COG1448)
